Organism: Flavobacterium salmonis. Proteins placed by automatic annotation (unreviewed entries).

Sub-pathway: L-leucine from 3-methyl-2-oxobutanoate
Step 2 of 4: 3-isopropylmalate dehydratase (EC 4.2.1.33). Genes: FLAT13_00728 (A0A6V6YQB2), leuC (FLAT13_00727, A0A6V6YQR3)
  (2R,3S)-3-isopropylmalate = (2S)-2-isopropylmalate [RHEA:32287]
Step 3 of 4: 3-isopropylmalate dehydrogenase (EC 1.1.1.85). Genes: leuB (FLAT13_00730, A0A6V6YQ85), leuB (FLAT13_03284, A0A6V6Z442)
  (2R,3S)-3-isopropylmalate + NAD(+) = 4-methyl-2-oxopentanoate + CO2 + NADH [RHEA:32271]

Pathway: L-leucine biosynthesis (amino-acid biosynthesis) in Flavobacterium salmonis.
